Organism: Setaria italica

Inferred computationally, by protein orthology, from the curated rice pathway; names of forms and residue numbers follow that pathway's proteins.

Steps:

Step 1. Aspartate aminotransferase
Inputs: L-Glu + OA
Outputs: L-Asp + 2OG
Location: cytosol
Catalyst: aspartate transaminase, L-aspartate:2-oxoglutarate transaminase activity (EC 2.6.1.1)
Where:
  L-Glu = L-glutamate(1-)
  OA = oxaloacetate(2-)
  L-Asp = L-aspartate(1-)
  2OG = 2-oxoglutarate(2-)
  aspartate transaminase = any of LOC101760319, LOC101754781, LOC101771115, LOC101784980, LOC101768098
Follows, from another pathway: Asparaginase
Leads on, in another pathway, to: Formation of L-Asn catalyzed by asparagine synthase

Members (5): LOC101754781, LOC101760319, LOC101768098, LOC101771115, LOC101784980

Name of the pathway: Aspartate biosynthesis I
Plant Reactome R-SIT-1119281; GO: L-aspartate biosynthetic process (GO:0006532)

Parent pathway: Amino acid biosynthesis